Drug metabolism - other enzymes in unclassified Parabacteroides (metagenomic species pangenome msp_0590)
Subsystem of Gut microbiome atlas model msp_0590, a genome-scale metabolic model of unclassified Parabacteroides (metagenomic species pangenome msp_0590). It holds 12 reactions.
The model file names no subsystems; reactions are grouped by the subsystem or pathway that their identifiers have in BiGG, VMH, KEGG or MetaCyc, so a group may be only a fragment of its pathway.

1. 5'-deoxy-5-fluorocytidine aminohydrolase, EC 3.5.4.5
   NH3 + Doxifluridine → H2O + H+ + 5'-Deoxy-5-fluorocytidine  (cytosol)

2. 5,6-dihydro-5-fluorouracil amidohydrolase, EC 3.5.2.2
   H2O + 5-Fluorodihydrouracil → H+ + 2-Fluoro-3-ureidopropionic acid  (cytosol)

3. alpha-fluoro-beta-ureidopropionic acid amidohydrolase, EC 3.5.1.6
   H2O + 2 H+ + 2-Fluoro-3-ureidopropionic acid → CO2 + NH3 + alpha-Fluoro-beta-alanine  (cytosol)

4. 5-fluorouridine:phosphate alpha-D-ribosyltransferase, EC 2.4.2.3
   Ribose 1-phosphate + 5-FU ⇌ Phosphate + H+ + 5-Fluorouridine  (cytosol)

5. ATP:5-fluorouridine 5'-phosphotransferase, EC 2.7.1.48
   ATP + 5-Fluorouridine ⇌ ADP + 5-Fluorouridine monophosphate  (cytosol)

6. 5-fluorouridine monophosphate:diphosphate, EC 2.4.2.10
   PRPP + 5-FU → PPi + 5-Fluorouridine monophosphate  (cytosol)

7. 6-thioinosine 5'-monophosphate:diphosphate, EC 2.4.2.8
   PRPP + Mercaptopurine ⇌ PPi + 6-Thioinosine 5'-monophosphate  (cytosol)

8. 6-thioinosine 5'-monophosphate:NAD+ oxidoreductase, EC 1.1.1.205
   H2O + NAD + 6-Thioinosine 5'-monophosphate ⇌ NADH + H+ + 6-Thioxanthine 5'-monophosphate  (cytosol)

9. 6-methylthiopurine 5'-monophosphate ribonucleotide:diphosphate, EC 2.4.2.8
   PRPP + 6-Methylmercaptopurine → PPi + 6-Methylthioinosine-5'-monophosphate  (cytosol)

10. 6-thioguanosine monophosphate:diphosphate, EC 2.4.2.8
   PRPP + Thioguanine ⇌ PPi + 6-Thioguanosine monophosphate  (cytosol)

11. 6-thioxanthine 5'-monophosphate:L-glutamine amido-ligase, EC 6.3.5.2
   PPi + AMP + L-Glutamate + H+ + 6-Thioguanosine monophosphate → H2O + ATP + L-Glutamine + 6-Thioxanthine 5'-monophosphate  (cytosol)

12. SN38 glucuronide glucuronosohydrolase, EC 3.2.1.31
   H2O + SN-38G → Glucuronate + SN-38  (cytosol)